Creatine biosynthesis in Sylvia atricapilla

Class: Amine and polyamine biosynthesis. Proteins placed by automatic annotation (unreviewed entries).

Sub-pathway: creatine from L-arginine and glycine
Step 1 of 2: glycine amidinotransferase (EC 2.1.4.1). Genes: Gatm (SYLATR_R02158, A0A7K7E771)
  L-arginine + glycine = guanidinoacetate + L-ornithine [RHEA:13201]
